EMBL GEMs Roseivivax roseus DSM 23042: Glycerophospholipid metabolism
Organism: Roseivivax roseus DSM 23042
126 reactions and 20 genes.
The model file names no subsystems; reactions are grouped by the subsystem or pathway that their identifiers have in BiGG, VMH, KEGG or MetaCyc, so a group may be only a fragment of its pathway.

- Dodecanoyl-ACP (n-C12:0ACP) + H+ + Phosphate -> Acyl carrier protein + Dodecanoly-phosphate (n-C12:0) in the cytosol. Acyl-(acyl carrier protein):phosphate acyltransferase (C12:0), encoded by WP_092691749.1 or (WP_092687372.1 and WP_092691749.1).
- Dodecanoly-phosphate (n-C12:0) + Glycerol 3-phosphate -> 1-dodecanoyl-sn-glycerol 3-phosphate + H+ + Phosphate in the cytosol. Acyl-phosphate:glycerol-3-phosphate acyltransferase (C12:0), encoded by WP_092690130.1.
- 1-dodecanoyl-sn-glycerol 3-phosphate + Dodecanoyl-ACP (n-C12:0ACP) -> Acyl carrier protein + 1,2-didodecanoyl-sn-glycerol 3-phosphate in the cytosol. 1-tetradecanoyl-sn-glycerol 3-phosphate O-acyltransferase (n-C12:0) (EC 2.3.1.51), no gene assigned.
- CTP + H+ + 1,2-didodecanoyl-sn-glycerol 3-phosphate -> CDP-1,2-didodecanoylglycerol + Diphosphate in the cytosol. CDP-diacylglycerol synthetase (n-C12:0) (EC 2.7.7.41), encoded by WP_092686889.1.
- CDP-1,2-didodecanoylglycerol + Glycerol 3-phosphate -> CMP + H+ + Phosphatidylglycerophosphate (didodecanoyl, n-C12:0) in the cytosol. Phosphatidylglycerol synthase (n-C12:0) (EC 2.7.8.5), encoded by WP_092690169.1.
- H2O + Phosphatidylglycerophosphate (didodecanoyl, n-C12:0) -> Phosphatidylglycerol (didodecanoyl, n-C12:0) + Phosphate in the cytosol. Phosphatidylglycerol phosphate phosphatase (n-C14:0) (EC 3.1.3.27), encoded by WP_092686682.1.
- Dodecanoly-phosphate (n-C12:0) + H2O -> Dodecanoate (n-C12:0) + 2 H+ + Phosphate in the cytosol. Acylphosphatase (C12:0), encoded by WP_092696387.1.
- 2-Acyl-sn-glycero-3-phosphoethanolamine (n-C12:0) + ATP + Dodecanoate (n-C12:0) -> AMP + Phosphatidylethanolamine (didodecanoyl, n-C12:0) + Diphosphate in the cytosol. 2-acyl-glycerophospho-ethanolamine acyltransferase (n-C12:0), no gene assigned.
- H+ + Myristoyl-ACP (n-C14:0ACP) + Phosphate -> Acyl carrier protein + Tetradecanoyl-phosphate (n-C14:0) in the cytosol. Acyl-(acyl carrier protein):phosphate acyltransferase (C14:0), encoded by WP_092691749.1 or (WP_092687372.1 and WP_092691749.1).
- Glycerol 3-phosphate + Tetradecanoyl-phosphate (n-C14:0) -> 1-tetradecanoyl-sn-glycerol 3-phosphate + H+ + Phosphate in the cytosol. Acyl-phosphate:glycerol-3-phosphate acyltransferase (C14:0), encoded by WP_092690130.1.
- 1-tetradecanoyl-sn-glycerol 3-phosphate + Myristoyl-ACP (n-C14:0ACP) -> Acyl carrier protein + 1,2-ditetradecanoyl-sn-glycerol 3-phosphate in the cytosol. 1-tetradecanoyl-sn-glycerol 3-phosphate O-acyltransferase (n-C14:0) (EC 2.3.1.51), no gene assigned.
- CTP + H+ + 1,2-ditetradecanoyl-sn-glycerol 3-phosphate -> CDP-1,2-ditetradecanoylglycerol + Diphosphate in the cytosol. CDP-diacylglycerol synthetase (n-C14:0) (EC 2.7.7.41), encoded by WP_092686889.1.
- CDP-1,2-ditetradecanoylglycerol + Glycerol 3-phosphate -> CMP + H+ + Phosphatidylglycerophosphate (ditetradecanoyl, n-C14:0) in the cytosol. Phosphatidylglycerol synthase (n-C14:0), encoded by WP_092690169.1.
- H2O + Phosphatidylglycerophosphate (ditetradecanoyl, n-C14:0) -> Phosphatidylglycerol (ditetradecanoyl, n-C14:0) + Phosphate in the cytosol. Phosphatidylglycerol phosphate phosphatase (n-C14:0), encoded by WP_092686682.1.
- H2O + 1,2-ditetradecanoyl-sn-glycerol 3-phosphate -> 1,2-Diacyl-sn-glycerol (ditetradecanoyl, n-C14:0) + Phosphate in the cytosol. Phosphatidate phosphatase (n-C14:0), no gene assigned.
- 1,2-Diacyl-sn-glycerol (ditetradecanoyl, n-C14:0) + ATP -> ADP + H+ + 1,2-ditetradecanoyl-sn-glycerol 3-phosphate in the cytosol. Diacylglycerol kinase (n-C14:0), encoded by WP_092692753.1.
- H2O + Tetradecanoyl-phosphate (n-C14:0) -> 2 H+ + Phosphate + Tetradecanoate (n-C14:0) in the cytosol. Acylphosphatase (C14:0), encoded by WP_092696387.1.
- 2-Acyl-sn-glycero-3-phosphoethanolamine (n-C14:0) + ATP + Tetradecanoate (n-C14:0) -> AMP + Phosphatidylethanolamine (ditetradecanoyl, n-C14:0) + Diphosphate in the cytosol. 2-acyl-glycerophospho-ethanolamine acyltransferase (n-C14:0), no gene assigned.
- H+ + Phosphate + Cis-tetradec-7-enoyl-[acyl-carrier protein] (n-C14:1) -> Acyl carrier protein + Tetradecanoyl-phosphate (n-C14:1) in the cytosol. Acyl-(acyl carrier protein):phosphate acyltransferase (C14:1), encoded by WP_092691749.1 or (WP_092687372.1 and WP_092691749.1).
- Glycerol 3-phosphate + Tetradecanoyl-phosphate (n-C14:1) -> 1-tetradec-7-enoyl-sn-glycerol 3-phosphate + H+ + Phosphate in the cytosol. Acyl-phosphate:glycerol-3-phosphate acyltransferase (C14:1), encoded by WP_092690130.1.
- 1-tetradec-7-enoyl-sn-glycerol 3-phosphate + Cis-tetradec-7-enoyl-[acyl-carrier protein] (n-C14:1) -> Acyl carrier protein + 1,2-ditetradec-7-enoyl-sn-glycerol 3-phosphate in the cytosol. 1-tetradec-7-enoyl-sn-glycerol 3-phosphate O-acyltransferase (n-C14:1) (EC 2.3.1.51), no gene assigned.
- CTP + H+ + 1,2-ditetradec-7-enoyl-sn-glycerol 3-phosphate -> CDP-1,2-ditetradec-7-enoylglycerol + Diphosphate in the cytosol. CDP-diacylglycerol synthetase (n-C14:1) (EC 2.7.7.41), encoded by WP_092686889.1.
- CDP-1,2-ditetradec-7-enoylglycerol + Glycerol 3-phosphate -> CMP + H+ + Phosphatidylglycerophosphate (ditetradec-7-enoyl, n-C14:1) in the cytosol. Phosphatidylglycerol synthase (n-C14:1), encoded by WP_092690169.1.
- H2O + Phosphatidylglycerophosphate (ditetradec-7-enoyl, n-C14:1) -> Phosphatidylglycerol (ditetradec-7-enoyl, n-C14:1) + Phosphate in the cytosol. Phosphatidylglycerol phosphate phosphatase (n-C14:1), encoded by WP_092686682.1.
- H2O + Tetradecanoyl-phosphate (n-C14:1) -> 2 H+ + Phosphate + Tetradecenoate (n-C14:1) in the cytosol. Acylphosphatase (C14:1), encoded by WP_092696387.1.
- 2-Acyl-sn-glycero-3-phosphoethanolamine (n-C14:1) + ATP + Tetradecenoate (n-C14:1) -> AMP + Phosphatidylethanolamine (ditetradec-7-enoyl, n-C14:1) + Diphosphate in the cytosol. 2-acyl-glycerophospho-ethanolamine acyltransferase (n-C14:1), no gene assigned.
- H+ + Palmitoyl-ACP (n-C16:0ACP) + Phosphate -> Acyl carrier protein + Hexadecanoyl-phosphate (n-C16:0) in the cytosol. Acyl-(acyl carrier protein):phosphate acyltransferase (C16:0), encoded by WP_092691749.1 or (WP_092687372.1 and WP_092691749.1).
- Glycerol 3-phosphate + Hexadecanoyl-phosphate (n-C16:0) -> 1-hexadecanoyl-sn-glycerol 3-phosphate + H+ + Phosphate in the cytosol. Acyl-phosphate:glycerol-3-phosphate acyltransferase (C16:0), encoded by WP_092690130.1.
- 1-hexadecanoyl-sn-glycerol 3-phosphate + Palmitoyl-ACP (n-C16:0ACP) -> Acyl carrier protein + 1,2-dihexadecanoyl-sn-glycerol 3-phosphate in the cytosol. 1-hexadecanoyl-sn-glycerol 3-phosphate O-acyltransferase (n-C16:0) (EC 2.3.1.51), encoded by WP_092688650.1.
- CTP + H+ + 1,2-dihexadecanoyl-sn-glycerol 3-phosphate -> CDP-1,2-dihexadecanoylglycerol + Diphosphate in the cytosol. CDP-diacylglycerol synthetase (n-C16:0) (EC 2.7.7.41), encoded by WP_092686889.1.
- CDP-1,2-dihexadecanoylglycerol + Glycerol 3-phosphate -> CMP + H+ + Phosphatidylglycerophosphate (dihexadecanoyl, n-C16:0) in the cytosol. Phosphatidylglycerol synthase (n-C16:0) (EC 2.7.8.5), encoded by WP_092690169.1.
- H2O + Phosphatidylglycerophosphate (dihexadecanoyl, n-C16:0) -> Phosphatidylglycerol (dihexadecanoyl, n-C16:0) + Phosphate in the cytosol. Phosphatidylglycerol phosphate phosphatase (n-C16:0) (EC 3.1.3.27), encoded by WP_092686682.1.
- CDP-1,2-dihexadecanoylglycerol + L-Serine -> CMP + H+ + Phosphatidylserine (dihexadecanoyl, n-C16:0) in the cytosol. Phosphatidylserine syntase (n-C16:0) (EC 2.7.8.8), encoded by WP_092694133.1.
- H+ + Phosphatidylserine (dihexadecanoyl, n-C16:0) -> CO2 + Phosphatidylethanolamine (dihexadecanoyl, n-C16:0) in the cytosol. Phosphatidylserine decarboxylase (n-C16:0) (EC 4.1.1.65), encoded by WP_092693979.1.
- H2O + Hexadecanoyl-phosphate (n-C16:0) -> 2 H+ + Hexadecanoate (n-C16:0) + Phosphate in the cytosol. Acylphosphatase (C16:0), encoded by WP_092696387.1.
- H+ + Cis-hexadec-9-enoyl-[acyl-carrier protein] (n-C16:1) + Phosphate -> Acyl carrier protein + Hexadecanoyl-phosphate (n-C16:1) in the cytosol. Acyl-(acyl carrier protein):phosphate acyltransferase (C16:1), encoded by WP_092691749.1 or (WP_092687372.1 and WP_092691749.1).
- Glycerol 3-phosphate + Hexadecanoyl-phosphate (n-C16:1) -> 1-hexadec-9-enoyl-sn-glycerol 3-phosphate + H+ + Phosphate in the cytosol. Acyl-phosphate:glycerol-3-phosphate acyltransferase (C16:1), encoded by WP_092690130.1.
- 1-hexadec-9-enoyl-sn-glycerol 3-phosphate + Cis-hexadec-9-enoyl-[acyl-carrier protein] (n-C16:1) -> Acyl carrier protein + 1,2-dihexadec-9-enoyl-sn-glycerol 3-phosphate in the cytosol. 1-hexadec-7-enoyl-sn-glycerol 3-phosphate O-acyltransferase (n-C16:1) (EC 2.3.1.51), no gene assigned.
- CTP + H+ + 1,2-dihexadec-9-enoyl-sn-glycerol 3-phosphate -> CDP-1,2-dihexadec-9-enoylglycerol + Diphosphate in the cytosol. CDP-diacylglycerol synthetase (n-C16:1) (EC 2.7.7.41), encoded by WP_092686889.1.
- CDP-1,2-dihexadec-9-enoylglycerol + Glycerol 3-phosphate -> CMP + H+ + Phosphatidylglycerophosphate (dihexadec-9-enoyl, n-C16:1) in the cytosol. Phosphatidylglycerol synthase (n-C16:1) (EC 2.7.8.5), encoded by WP_092690169.1.
- H2O + Phosphatidylglycerophosphate (dihexadec-9-enoyl, n-C16:1) -> Phosphatidylglycerol (dihexadec-9-enoyl, n-C16:1) + Phosphate in the cytosol. Phosphatidylglycerol phosphate phosphatase (n-C16:1) (EC 3.1.3.27), encoded by WP_092686682.1.
- CDP-1,2-dihexadec-9-enoylglycerol + L-Serine -> CMP + H+ + Phosphatidylserine (dihexadec-9-enoyl, n-C16:1) in the cytosol. Phosphatidylserine syntase (n-C16:1) (EC 2.7.8.8), no gene assigned.
- H+ + Phosphatidylserine (dihexadec-9-enoyl, n-C16:1) -> CO2 + Phosphatidylethanolamine (dihexadec-9enoyl, n-C16:1) in the cytosol. Phosphatidylserine decarboxylase (n-C16:1) (EC 4.1.1.65), no gene assigned.
- H2O + Hexadecanoyl-phosphate (n-C16:1) -> 2 H+ + Hexadecenoate (n-C16:1) + Phosphate in the cytosol. Acylphosphatase (C16:1), encoded by WP_092696387.1.
- H+ + Octadecanoyl-ACP (n-C18:0ACP) + Phosphate -> Acyl carrier protein + Octadecanoyl-phosphate (n-C18:0) in the cytosol. Acyl-(acyl carrier protein):phosphate acyltransferase (C18:0), encoded by WP_092691749.1 or (WP_092687372.1 and WP_092691749.1).
- Glycerol 3-phosphate + Octadecanoyl-phosphate (n-C18:0) -> 1-octadecanoyl-sn-glycerol 3-phosphate + H+ + Phosphate in the cytosol. Acyl-phosphate:glycerol-3-phosphate acyltransferase (C18:0), encoded by WP_092690130.1.
- 1-octadecanoyl-sn-glycerol 3-phosphate + Octadecanoyl-ACP (n-C18:0ACP) -> Acyl carrier protein + 1,2-dioctadecanoyl-sn-glycerol 3-phosphate in the cytosol. 1-octadecanoyl-sn-glycerol 3-phosphate O-acyltransferase (n-C18:0) (EC 2.3.1.51), no gene assigned.
- CTP + H+ + 1,2-dioctadecanoyl-sn-glycerol 3-phosphate -> CDP-1,2-dioctadecanoylglycerol + Diphosphate in the cytosol. CDP-diacylglycerol synthetase (n-C18:0) (EC 2.7.7.41), encoded by WP_092686889.1.
- CDP-1,2-dioctadecanoylglycerol + Glycerol 3-phosphate -> CMP + H+ + Phosphatidylglycerophosphate (dioctadecanoyl, n-C18:0) in the cytosol. Phosphatidylglycerol synthase (n-C18:0) (EC 2.7.8.5), encoded by WP_092690169.1.
- H2O + Phosphatidylglycerophosphate (dioctadecanoyl, n-C18:0) -> Phosphatidylglycerol (dioctadecanoyl, n-C18:0) + Phosphate in the cytosol. Phosphatidylglycerol phosphate phosphatase (n-C18:0) (EC 3.1.3.27), encoded by WP_092686682.1.
- CDP-1,2-dioctadecanoylglycerol + L-Serine -> CMP + H+ + Phosphatidylserine (dioctadecanoyl, n-C18:0) in the cytosol. Phosphatidylserine syntase (n-C18:0) (EC 2.7.8.8), encoded by WP_092694133.1.
- H+ + Phosphatidylserine (dioctadecanoyl, n-C18:0) -> CO2 + Phosphatidylethanolamine (dioctadecanoyl, n-C18:0) in the cytosol. Phosphatidylserine decarboxylase (n-C18:0) (EC 4.1.1.65), encoded by WP_092693979.1.
- H2O + Octadecanoyl-phosphate (n-C18:0) -> 2 H+ + Octadecanoate (n-C18:0) + Phosphate in the cytosol. Acylphosphatase (C18:0), encoded by WP_092696387.1.
- H+ + Cis-octadec-11-enoyl-[acyl-carrier protein] (n-C18:1) + Phosphate -> Acyl carrier protein + Octadecanoyl-phosphate (n-C18:1) in the cytosol. Acyl-(acyl carrier protein):phosphate acyltransferase (C18:1), encoded by WP_092691749.1 or (WP_092687372.1 and WP_092691749.1).
- Glycerol 3-phosphate + Octadecanoyl-phosphate (n-C18:1) -> 1-octadec-11-enoyl-sn-glycerol 3-phosphate + H+ + Phosphate in the cytosol. Acyl-phosphate:glycerol-3-phosphate acyltransferase (C18:1), encoded by WP_092690130.1.
- 1-octadec-11-enoyl-sn-glycerol 3-phosphate + Cis-octadec-11-enoyl-[acyl-carrier protein] (n-C18:1) -> Acyl carrier protein + 1,2-dioctadec-11-enoyl-sn-glycerol 3-phosphate in the cytosol. 1-octadec-7-enoyl-sn-glycerol 3-phosphate O-acyltransferase (n-C18:1) (EC 2.3.1.51), no gene assigned.
- CTP + H+ + 1,2-dioctadec-11-enoyl-sn-glycerol 3-phosphate -> CDP-1,2-dioctadec-11-enoylglycerol + Diphosphate in the cytosol. CDP-diacylglycerol synthetase (n-C18:1) (EC 2.7.7.41), encoded by WP_092686889.1.
- CDP-1,2-dioctadec-11-enoylglycerol + Glycerol 3-phosphate -> CMP + H+ + Phosphatidylglycerophosphate (dioctadec-11-enoyl, n-C18:1) in the cytosol. Phosphatidylglycerol synthase (n-C18:1) (EC 2.7.8.5), encoded by WP_092690169.1.
- H2O + Phosphatidylglycerophosphate (dioctadec-11-enoyl, n-C18:1) -> Phosphatidylglycerol (dioctadec-11-enoyl, n-C18:1) + Phosphate in the cytosol. Phosphatidylglycerol phosphate phosphatase (n-C18:1) (EC 3.1.3.27), encoded by WP_092686682.1.
- H2O + Octadecanoyl-phosphate (n-C18:1) -> 2 H+ + Octadecenoate (n-C18:1) + Phosphate in the cytosol. Acylphosphatase (C18:1), encoded by WP_092696387.1.
- 2-Acyl-sn-glycero-3-phosphoethanolamine (n-C18:1) + ATP + Octadecenoate (n-C18:1) -> AMP + Phosphatidylethanolamine (dioctadec-11-enoyl, n-C18:1) + Diphosphate in the cytosol. 2-acyl-glycerophospho-ethanolamine acyltransferase (n-C18:1), no gene assigned.
- Sn-Glycero-3-phosphocholine + H2O -> Choline + Glycerol 3-phosphate + H+ in the cytosol. Glycerophosphodiester phosphodiesterase (Glycerophosphocholine) (EC 3.1.4.46), encoded by WP_092695049.1 or WP_092695975.1.
- Dodecanoyl-ACP (n-C12:0ACP) + Glycerol 3-phosphate -> 1-dodecanoyl-sn-glycerol 3-phosphate + Acyl carrier protein in the cytosol. Glycerol-3-phosphate acyltransferase (C12:0) (EC 2.3.1.15), encoded by WP_092689970.1 or (WP_092687372.1 and WP_092689970.1).
- Glycerol 3-phosphate + Cis-tetradec-7-enoyl-[acyl-carrier protein] (n-C14:1) -> 1-tetradec-7-enoyl-sn-glycerol 3-phosphate + Acyl carrier protein in the cytosol. Glycerol-3-phosphate acyltransferase (C14:1) (EC 2.3.1.15), encoded by WP_092689970.1 or (WP_092687372.1 and WP_092689970.1).
- Glycerol 3-phosphate + Palmitoyl-ACP (n-C16:0ACP) -> 1-hexadecanoyl-sn-glycerol 3-phosphate + Acyl carrier protein in the cytosol. Glycerol-3-phosphate acyltransferase (C16:0) (EC 2.3.1.15), encoded by WP_092689970.1 or (WP_092687372.1 and WP_092689970.1).
- Glycerol 3-phosphate + Cis-hexadec-9-enoyl-[acyl-carrier protein] (n-C16:1) -> 1-hexadec-9-enoyl-sn-glycerol 3-phosphate + Acyl carrier protein in the cytosol. Glycerol-3-phosphate acyltransferase (C16:1) (EC 2.3.1.15), encoded by WP_092689970.1 or (WP_092687372.1 and WP_092689970.1).
- Glycerol 3-phosphate + Octadecanoyl-ACP (n-C18:0ACP) -> 1-octadecanoyl-sn-glycerol 3-phosphate + Acyl carrier protein in the cytosol. Glycerol-3-phosphate acyltransferase (C18:0) (EC 2.3.1.15), encoded by WP_092689970.1 or (WP_092687372.1 and WP_092689970.1).
- Glycerol 3-phosphate + Cis-octadec-11-enoyl-[acyl-carrier protein] (n-C18:1) -> 1-octadec-11-enoyl-sn-glycerol 3-phosphate + Acyl carrier protein in the cytosol. Glycerol-3-phosphate acyltransferase (C18:1) (EC 2.3.1.15), encoded by WP_092689970.1 or (WP_092687372.1 and WP_092689970.1).
- Glycerol 3-phosphate + NAD+ <-> Dihydroxyacetone phosphate + H+ + NADH in the cytosol. Glycerol-3-phosphate dehydrogenase (NAD) (EC 1.1.1.94), encoded by WP_092689775.1 or WP_092695345.1.
- Dihydroxyacetone phosphate + H+ + NADPH -> Glycerol 3-phosphate + NADP+ in the cytosol. Glycerol-3-phosphate dehydrogenase (NADP) (EC 1.1.1.94), encoded by WP_092695345.1.
- Sn-Glycero-3-phosphocholine + H2O -> Choline + Glycerol 3-phosphate + H+ in the periplasm. Glycerophosphodiester phosphodiesterase (Glycerophosphocholine) (EC 3.1.4.46), encoded by WP_092695975.1.
- Glycerophosphoserine + H2O -> Glycerol 3-phosphate + H+ + L-Serine in the cytosol. Glycerophosphodiester phosphodiesterase (Glycerophosphoserine) (EC 3.1.4.46), encoded by WP_092695049.1 or WP_092695975.1.
- Glycerophosphoserine + H2O -> Glycerol 3-phosphate + H+ + L-Serine in the periplasm. Glycerophosphodiester phosphodiesterase (Glycerophosphoserine) (EC 3.1.4.46), encoded by WP_092695975.1.
- Glycerophosphoglycerol + H2O -> Glycerol + Glycerol 3-phosphate + H+ in the cytosol. Glycerophosphodiester phosphodiesterase (Glycerophosphoglycerol) (EC 3.1.4.46), encoded by WP_092695049.1 or WP_092695975.1.
- Sn-Glycero-3-phospho-1-inositol + H2O -> Glycerol 3-phosphate + H+ + Myo-Inositol in the cytosol. Glycerophosphodiester phosphodiesterase (Glycerophosphoinositol) (EC 3.1.4.44), encoded by WP_092695049.1 or WP_092695975.1.
- Sn-Glycero-3-phospho-1-inositol + H2O -> Glycerol 3-phosphate + H+ + Myo-Inositol in the periplasm. Glycerophosphodiester phosphodiesterase (Glycerophosphoinositol) (EC 3.1.4.44), encoded by WP_092695975.1.
- 2-Acyl-sn-glycero-3-phosphoethanolamine (n-C16:0) + H2O -> Sn-Glycero-3-phosphoethanolamine + H+ + Hexadecanoate (n-C16:0) in the cytosol. Lysophospholipase L2 (2-acylglycerophosphoethanolamine, n-C16:0) (EC 3.1.1.5), encoded by WP_092693810.1.
- Sn-Glycero-3-phosphoethanolamine + H2O -> Ethanolamine + Glycerol 3-phosphate + H+ in the cytosol. Glycerophosphodiester phosphodiesterase (Glycerophosphoethanolamine) (EC 3.1.4.46), encoded by WP_092695049.1 or WP_092695975.1.
- 2-Acyl-sn-glycero-3-phosphoethanolamine (n-C18:0) + H2O -> Sn-Glycero-3-phosphoethanolamine + H+ + Octadecanoate (n-C18:0) in the cytosol. Lysophospholipase L2 (2-acylglycerophosphoethanolamine, n-C18:0) (EC 3.1.1.5), encoded by WP_092693810.1.
- H2O + Phosphatidylglycerophosphate (didodecanoyl, n-C12:0) -> Phosphatidylglycerol (didodecanoyl, n-C12:0) + Phosphate in the periplasm. Phosphatidylglycerol phosphate phosphatase (periplasm, n-C14:0) (EC 3.1.3.27), encoded by WP_092686682.1.
- 2 Phosphatidylglycerol (didodecanoyl, n-C12:0) <-> Cardiolipin (tetradodecanoyl, n-C12:0) + Glycerol in the periplasm. Cardiolipin synthase (periplasmic, n-C12:0), encoded by WP_092686987.1 or WP_092692852.1.
- Cardiolipin (tetradodecanoyl, n-C12:0) + H2O -> H+ + 1,2-didodecanoyl-sn-glycerol 3-phosphate + Phosphatidylglycerol (didodecanoyl, n-C12:0) in the periplasm. Cardiolipin hydrolase (periplasm, n-C12:0), no gene assigned.
- H2O + 1,2-didodecanoyl-sn-glycerol 3-phosphate -> 1-dodecanoyl-sn-glycerol 3-phosphate + Dodecanoate (n-C12:0) + H+ in the periplasm. Phospholipase A2 (phosphatidate, n-C12:0) (periplasm) (EC 3.1.1.4), no gene assigned.
- 1-dodecanoyl-sn-glycerol 3-phosphate + H2O -> Dodecanoate (n-C12:0) + Glycerol 3-phosphate + H+ in the periplasm. Lysophospholipase L1 (2-acylglycerophosphotidate, n-C12:0) (periplasm) (EC 3.1.1.5), encoded by WP_092688736.1.
- 2 Phosphatidylglycerol (dihexadecanoyl, n-C16:0) <-> Cardiolipin (tetrahexadecanoyl, n-C16:0) + Glycerol in the periplasm. Cardiolipin synthase (periplasmic, n-C16:0), encoded by WP_092686987.1 or WP_092692852.1.
- Cardiolipin (tetrahexadecanoyl, n-C16:0) + H2O -> H+ + 1,2-dihexadecanoyl-sn-glycerol 3-phosphate + Phosphatidylglycerol (dihexadecanoyl, n-C16:0) in the periplasm. Cardiolipin hydrolase (periplasm, n-C16:0), no gene assigned.
- H2O + 1,2-dihexadecanoyl-sn-glycerol 3-phosphate -> 1-hexadecanoyl-sn-glycerol 3-phosphate + H+ + Hexadecanoate (n-C16:0) in the periplasm. Phospholipase A2 (phosphatidate, n-C16:0) (periplasm) (EC 3.1.1.4), no gene assigned.
- 1-hexadecanoyl-sn-glycerol 3-phosphate + H2O -> Glycerol 3-phosphate + H+ + Hexadecanoate (n-C16:0) in the periplasm. Lysophospholipase L1 (2-acylglycerophosphotidate, n-C16:0) (periplasm) (EC 3.1.1.5), encoded by WP_092688736.1.
- 2 Phosphatidylglycerol (dihexadec-9-enoyl, n-C16:1) <-> Cardiolipin (tetrahexadec-9-enoyl, n-C16:1) + Glycerol in the periplasm. Cardiolipin synthase (periplasmic, n-C16:1), encoded by WP_092686987.1 or WP_092692852.1.
- Cardiolipin (tetrahexadec-9-enoyl, n-C16:1) + H2O -> H+ + 1,2-dihexadec-9-enoyl-sn-glycerol 3-phosphate + Phosphatidylglycerol (dihexadec-9-enoyl, n-C16:1) in the periplasm. Cardiolipin hydrolase (periplasm, n-C16:1), no gene assigned.
- H2O + 1,2-dihexadec-9-enoyl-sn-glycerol 3-phosphate -> 1-hexadec-9-enoyl-sn-glycerol 3-phosphate + H+ + Hexadecenoate (n-C16:1) in the periplasm. Phospholipase A2 (phosphatidate, n-C16:1) (periplasm), no gene assigned.
- 1-hexadec-9-enoyl-sn-glycerol 3-phosphate + H2O -> Glycerol 3-phosphate + H+ + Hexadecenoate (n-C16:1) in the periplasm. Lysophospholipase L1 (2-acylglycerophosphotidate, n-C16:1) (periplasm), encoded by WP_092688736.1.
- 2 Phosphatidylglycerol (dioctadecanoyl, n-C18:0) <-> Cardiolipin (tetraoctadecanoyl, n-C18:0) + Glycerol in the periplasm. Cardiolipin synthase (periplasmic, n-C18:0), encoded by WP_092686987.1 or WP_092692852.1.
- Cardiolipin (tetraoctadecanoyl, n-C18:0) + H2O -> H+ + 1,2-dioctadecanoyl-sn-glycerol 3-phosphate + Phosphatidylglycerol (dioctadecanoyl, n-C18:0) in the periplasm. Cardiolipin hydrolase (periplasm, n-C18:0), no gene assigned.
- H2O + 1,2-dioctadecanoyl-sn-glycerol 3-phosphate -> 1-octadecanoyl-sn-glycerol 3-phosphate + H+ + Octadecanoate (n-C18:0) in the periplasm. Phospholipase A2 (phosphatidate, n-C18:0) (periplasm) (EC 3.1.1.4), no gene assigned.
- 1-octadecanoyl-sn-glycerol 3-phosphate + H2O -> Glycerol 3-phosphate + H+ + Octadecanoate (n-C18:0) in the periplasm. Lysophospholipase L1 (2-acylglycerophosphotidate, n-C18:0) (periplasm) (EC 3.1.1.5), encoded by WP_092688736.1.
- 2 Phosphatidylglycerol (dioctadec-11-enoyl, n-C18:1) <-> Cardiolipin (tetraoctadec-11-enoyl, n-C18:1) + Glycerol in the periplasm. Cardiolipin synthase (periplasmic, n-C18:1), encoded by WP_092686987.1 or WP_092692852.1.
- Cardiolipin (tetraoctadec-11-enoyl, n-C18:1) + H2O -> H+ + 1,2-dioctadec-11-enoyl-sn-glycerol 3-phosphate + Phosphatidylglycerol (dioctadec-11-enoyl, n-C18:1) in the periplasm. Cardiolipin hydrolase (periplasm, n-C18:1), no gene assigned.
- H2O + 1,2-dioctadec-11-enoyl-sn-glycerol 3-phosphate -> 1-octadec-11-enoyl-sn-glycerol 3-phosphate + H+ + Octadecenoate (n-C18:1) in the periplasm. Phospholipase A2 (phosphatidate, n-C18:1) (periplasm), no gene assigned.
- 1-octadec-11-enoyl-sn-glycerol 3-phosphate + H2O -> Glycerol 3-phosphate + H+ + Octadecenoate (n-C18:1) in the periplasm. Lysophospholipase L1 (2-acylglycerophosphotidate, n-C18:1) (periplasm), encoded by WP_092688736.1.
- H2O + Phosphatidylglycerophosphate (ditetradecanoyl, n-C14:0) -> Phosphatidylglycerol (ditetradecanoyl, n-C14:0) + Phosphate in the periplasm. Phosphatidylglycerol phosphate phosphatase (periplasm, n-C14:0), encoded by WP_092686682.1.
- H2O + Phosphatidylglycerol (ditetradecanoyl, n-C14:0) -> 1-Acyl-sn-glycero-3-phosphoglycerol (n-C14:0) + H+ + Tetradecanoate (n-C14:0) in the periplasm. Phospholipase A2 (phosphatidylglycerol, n-C14:0) (periplasm), no gene assigned.
- 1-Acyl-sn-glycero-3-phosphoglycerol (n-C14:0) + H2O -> Glycerophosphoglycerol + H+ + Tetradecanoate (n-C14:0) in the periplasm. Lysophospholipase L1 (2-acylglycerophosphoglycerol, n-C14:0) (periplasm), encoded by WP_092688736.1.
- Glycerophosphoglycerol + H2O -> Glycerol + Glycerol 3-phosphate + H+ in the periplasm. Glycerophosphodiester phosphodiesterase (Glycerophosphoglycerol) (EC 3.1.4.46), encoded by WP_092695975.1.
- H2O + Phosphatidylglycerophosphate (ditetradec-7-enoyl, n-C14:1) -> Phosphatidylglycerol (ditetradec-7-enoyl, n-C14:1) + Phosphate in the periplasm. Phosphatidylglycerol phosphate phosphatase (periplasm, n-C14:1), encoded by WP_092686682.1.
- H2O + Phosphatidylglycerol (ditetradec-7-enoyl, n-C14:1) -> 1-Acyl-sn-glycero-3-phosphoglycerol (n-C14:1) + H+ + Tetradecenoate (n-C14:1) in the periplasm. Phospholipase A2 (phosphatidylglycerol, n-C14:1) (periplasm), no gene assigned.
- 1-Acyl-sn-glycero-3-phosphoglycerol (n-C14:1) + H2O -> Glycerophosphoglycerol + H+ + Tetradecenoate (n-C14:1) in the periplasm. Lysophospholipase L1 (2-acylglycerophosphoglycerol, n-C14:1) (periplasm), encoded by WP_092688736.1.
- H2O + Phosphatidylglycerophosphate (dihexadecanoyl, n-C16:0) -> Phosphatidylglycerol (dihexadecanoyl, n-C16:0) + Phosphate in the periplasm. Phosphatidylglycerol phosphate phosphatase (periplasm, n-C16:0) (EC 3.1.3.27), encoded by WP_092686682.1.
- H2O + Phosphatidylglycerophosphate (dihexadec-9-enoyl, n-C16:1) -> Phosphatidylglycerol (dihexadec-9-enoyl, n-C16:1) + Phosphate in the periplasm. Phosphatidylglycerol phosphate phosphatase (periplasm, n-C16:1) (EC 3.1.3.27), encoded by WP_092686682.1.
- H2O + Phosphatidylglycerophosphate (dioctadecanoyl, n-C18:0) -> Phosphatidylglycerol (dioctadecanoyl, n-C18:0) + Phosphate in the periplasm. Phosphatidylglycerol phosphate phosphatase (periplasm, n-C18:0) (EC 3.1.3.27), encoded by WP_092686682.1.
- H2O + Phosphatidylglycerophosphate (dioctadec-11-enoyl, n-C18:1) -> Phosphatidylglycerol (dioctadec-11-enoyl, n-C18:1) + Phosphate in the periplasm. Phosphatidylglycerol phosphate phosphatase (periplasm, n-C18:1) (EC 3.1.3.27), encoded by WP_092686682.1.
- H2O + Phosphatidylethanolamine (didodecanoyl, n-C12:0) -> 2-Acyl-sn-glycero-3-phosphoethanolamine (n-C12:0) + Dodecanoate (n-C12:0) + H+ in the periplasm. Phospholipase A1 (phosphatidylethanolamine, n-C12:0) (periplasm), no gene assigned.
- H2O + Phosphatidylethanolamine (ditetradecanoyl, n-C14:0) -> 2-Acyl-sn-glycero-3-phosphoethanolamine (n-C14:0) + H+ + Tetradecanoate (n-C14:0) in the periplasm. Phospholipase A1 (phosphatidylethanolamine, n-C14:0) (periplasm), no gene assigned.
- H2O + Phosphatidylethanolamine (ditetradec-7-enoyl, n-C14:1) -> 2-Acyl-sn-glycero-3-phosphoethanolamine (n-C14:1) + H+ + Tetradecenoate (n-C14:1) in the periplasm. Phospholipase A1 (phosphatidylethanolamine, n-C14:1) (periplasm), no gene assigned.
- H2O + Phosphatidylethanolamine (dioctadec-11-enoyl, n-C18:1) -> 2-Acyl-sn-glycero-3-phosphoethanolamine (n-C18:1) + H+ + Octadecenoate (n-C18:1) in the periplasm. Phospholipase A1 (phosphatidylethanolamine, n-C18:1) (periplasm), no gene assigned.
- H2O + 1,2-ditetradecanoyl-sn-glycerol 3-phosphate -> 1-tetradecanoyl-sn-glycerol 3-phosphate + H+ + Tetradecanoate (n-C14:0) in the periplasm. Phospholipase A2 (phosphatidate, n-C14:0) (periplasm) (EC 3.1.1.4), no gene assigned.
- 1-tetradecanoyl-sn-glycerol 3-phosphate + H2O -> Glycerol 3-phosphate + H+ + Tetradecanoate (n-C14:0) in the periplasm. Lysophospholipase L1 (2-acylglycerophosphotidate, n-C14:0) (periplasm) (EC 3.1.1.5), encoded by WP_092688736.1.
- H2O + 1,2-ditetradec-7-enoyl-sn-glycerol 3-phosphate -> 1-tetradec-7-enoyl-sn-glycerol 3-phosphate + H+ + Tetradecenoate (n-C14:1) in the periplasm. Phospholipase A2 (phosphatidate, n-C14:1) (periplasm) (EC 3.1.1.4), no gene assigned.
- 1-tetradec-7-enoyl-sn-glycerol 3-phosphate + H2O -> Glycerol 3-phosphate + H+ + Tetradecenoate (n-C14:1) in the periplasm. Lysophospholipase L1 (2-acylglycerophosphotidate, n-C14:1) (periplasm) (EC 3.1.1.5), encoded by WP_092688736.1.
- H2O + Phosphatidylethanolamine (dihexadecanoyl, n-C16:0) -> 1-Acyl-sn-glycero-3-phosphoethanolamine (n-C16:0) + H+ + Hexadecanoate (n-C16:0) in the periplasm. Phospholipase A2 (phosphatidylethanolamine, n-C16:0) (periplasm), no gene assigned.
- 1-Acyl-sn-glycero-3-phosphoethanolamine (n-C16:0) + H2O -> Sn-Glycero-3-phosphoethanolamine + H+ + Hexadecanoate (n-C16:0) in the periplasm. Lysophospholipase L1 (2-acylglycerophosphoethanolamine, n-C16:0) (periplasm), encoded by WP_092688736.1.
- Sn-Glycero-3-phosphoethanolamine + H2O -> Ethanolamine + Glycerol 3-phosphate + H+ in the periplasm. Glycerophosphodiester phosphodiesterase (Glycerophosphoethanolamine) (EC 3.1.4.46), encoded by WP_092695975.1.
- H2O + Phosphatidylethanolamine (dihexadec-9enoyl, n-C16:1) -> 1-Acyl-sn-glycero-3-phosphoethanolamine (n-C16:1) + H+ + Hexadecenoate (n-C16:1) in the periplasm. Phospholipase A2 (phosphatidylethanolamine, n-C16:1) (periplasm), no gene assigned.
- 1-Acyl-sn-glycero-3-phosphoethanolamine (n-C16:1) + H2O -> Sn-Glycero-3-phosphoethanolamine + H+ + Hexadecenoate (n-C16:1) in the periplasm. Lysophospholipase L1 (2-acylglycerophosphoethanolamine, n-C16:1) (periplasm), encoded by WP_092688736.1.
- H2O + Phosphatidylethanolamine (dioctadecanoyl, n-C18:0) -> 1-Acyl-sn-glycero-3-phosphoethanolamine (n-C18:0) + H+ + Octadecanoate (n-C18:0) in the periplasm. Phospholipase A2 (phosphatidylethanolamine, n-C18:0) (periplasm), no gene assigned.
- 1-Acyl-sn-glycero-3-phosphoethanolamine (n-C18:0) + H2O -> Sn-Glycero-3-phosphoethanolamine + H+ + Octadecanoate (n-C18:0) in the periplasm. Lysophospholipase L1 (2-acylglycerophosphoethanolamine, n-C18:0) (periplasm), encoded by WP_092688736.1.